superpathay of heme b biosynthesis from glutamate

Organism: Capsella grandiflora
Source: CgrandifloraCyc enzyme list, placed on PMN pathways by enzyme name (computationally predicted pathway/genome database)

Reactions in order:
[tetrapyrrole biosynthesis I (from glutamate)]
1. a tRNAglu + L-glutamate + ATP => an L-glutamyl-[tRNAGlu] + diphosphate + AMP (EC 6.1.1.17; GLURS-RXN)
   no enzyme is linked to this step in the database
2. an L-glutamyl-[tRNAGlu] + NADPH + H+ => (S)-4-amino-5-oxopentanoate + NADP+ + a tRNAglu (EC 1.2.1.70; GLUTRNAREDUCT-RXN)
   enzyme: glutamyl-tRNA reductase, encoded by Cagra.2771s0009, Cagra.4247s0023, Cagra.4395s0184
3. (S)-4-amino-5-oxopentanoate => 5-aminolevulinate (EC 5.4.3.8; GSAAMINOTRANS-RXN)
   enzyme: glutamate-1-semialdehyde aminotransferase, encoded by Cagra.0005s0002, Cagra.0248s0035
4. 2 5-aminolevulinate => H+ + 2 H2O + porphobilinogen (EC 4.2.1.24; PORPHOBILSYNTH-RXN)
   enzyme: porphobilinogen synthase, encoded by Cagra.13056s0005
5. 4 porphobilinogen + H2O => preuroporphyrinogen + 4 ammonium (EC 2.5.1.61; OHMETHYLBILANESYN-RXN)
   enzyme: hydroxymethylbilane synthase, encoded by Cagra.1365s0033
6. preuroporphyrinogen => uroporphyrinogen-III + H2O (EC 4.2.1.75; UROGENIIISYN-RXN)
   enzyme: uroporphyrinogen-III synthase, encoded by Cagra.22079s0001, Cagra.3413s0001
[heme b biosynthesis I (aerobic)]
7. uroporphyrinogen-III + 4 H+ => coproporphyrinogen III + 4 CO2 (EC 4.1.1.37; UROGENDECARBOX-RXN)
   enzyme: uroporphyrinogen decarboxylase, encoded by Cagra.0007s0037, Cagra.1642s0013
8. coproporphyrinogen III + dioxygen + 2 H+ => protoporphyrinogen IX + 2 CO2 + 2 H2O (EC 1.3.3.3; RXN0-1461)
   enzyme: coproporphyrinogen III oxidase, encoded by Cagra.0897s0032, Cagra.2552s0007
9. protoporphyrinogen IX + 3 dioxygen => protoporphyrin IX + 3 hydrogen peroxide (EC 1.3.3.4; PROTOPORGENOXI-RXN)
   enzyme: protoporphyrinogen oxidase, encoded by Cagra.3166s0029, Cagra.0334s0012
10. protoporphyrin IX + Fe2+ => protoheme + 2 H+ (EC 4.98.1.1; PROTOHEMEFERROCHELAT-RXN; location: periplasm (sensu Gram-negative Bacteria), cytosol)
   enzyme: ferrochelatase, encoded by Cagra.0567s0006, Cagra.0998s0029

Genes (17): Cagra.2771s0009, Cagra.4247s0023, Cagra.4395s0184, Cagra.0005s0002, Cagra.0248s0035, Cagra.13056s0005, Cagra.1365s0033, Cagra.22079s0001, Cagra.3413s0001, Cagra.0007s0037, Cagra.1642s0013, Cagra.0897s0032, Cagra.2552s0007, Cagra.3166s0029, Cagra.0334s0012, Cagra.0567s0006, Cagra.0998s0029

Identifier: PWY-5918
Pathway class: Heme b Biosynthesis
Sub-pathways: heme b biosynthesis I (aerobic); tetrapyrrole biosynthesis I (from glutamate)
Linked pathways: L-glutamate -> L-glutamate Biosynthesis
Evidence in the reference record: computational

Summary (from the reference record of this pathway):
Heme (protoheme, heme b) is an iron-containing prosthetic group found in many essential proteins including cytochromes and heme-containing globins. In addition to its role in oxidative metabolism, heme also functions as a regulatory molecule in transcription, translation, protein targeting, protein stability, and cellular differentiation. Heme is a porphyrin member of the cyclic tetrapyrroles. Even though it is biosynthesized as protoheme, different derivatives of protoheme can be formed that differ in modifications to the porphyrin ring, including how it is bound to the protein, such as heme o, heme a, heme c, and heme d. The protoheme biosynthetic pathway shown here is found in some bacteria (including Escherichia coli), archaea, and plants. In these organisms the tetrapyrrole biosynthesis pathway starts with glutamate (see above and tetrapyrrole biosynthesis I (from glutamate)). In many other organisms, including animals, fungi, apicomplexan protozoa (such as the malaria parasite Plasmodium falciparum [PMID 15144063]), and members of the α-proteobacteria, the tetrapyrrole biosynthesis pathway starts with glycine and succinyl-CoA. Both the glycine and glutamate pathways are present in the chloroplast-containing Euglena gracilis (reviewed in [PMID 13680202, 15576047, 12051904, 16093570]).
